A KEGG organism pathway
Organism: Desulfocurvibacter africanus subsp. africanus (Prokaryotes > Bacteria > Thermodesulfobacteriota > Desulfocurvibacter)
The steps and any description are KEGG's general ones. This genome's genes are matched to them by orthology.
Only part of this genome's gene assignments is listed here.

[Reactions]
- Coenzyme M 7-mercaptoheptanoylthreonine-phosphate heterodisulfide => Coenzyme B + Coenzyme M. Coenzyme B + Coenzyme M + 2 Oxidized ferredoxin <=> Coenzyme M 7-mercaptoheptanoylthreonine-phosphate heterodisulfide + 2 Reduced ferredoxin + 2 H+ (R11931, EC 1.8.7.3). Catalysed by heterodisulfide reductase subunit B2: Desaf_1861, Desaf_2882.
- Coenzyme M 7-mercaptoheptanoylthreonine-phosphate heterodisulfide => Coenzyme B + Coenzyme M. Coenzyme B + Coenzyme M + 2 Coenzyme F420 + 2 Reduced ferredoxin + 2 H+ <=> Coenzyme M 7-mercaptoheptanoylthreonine-phosphate heterodisulfide + 2 Reduced coenzyme F420 + 2 Oxidized ferredoxin (R11928, EC 1.8.98.4). Catalysed by heterodisulfide reductase subunit B2: Desaf_1861, Desaf_2882.
- Coenzyme M 7-mercaptoheptanoylthreonine-phosphate heterodisulfide => Coenzyme B + Coenzyme M. Coenzyme B + Coenzyme M + 2 Reduced ferredoxin + 2 H+ <=> Coenzyme M 7-mercaptoheptanoylthreonine-phosphate heterodisulfide + 2 Oxidized ferredoxin + 2 Hydrogen (R11943, EC 1.8.98.5). Catalysed by heterodisulfide reductase subunit B2: Desaf_1861, Desaf_2882; F420-non-reducing hydrogenase large subunit: Desaf_1384; F420-non-reducing hydrogenase small subunit: Desaf_1385.
- Coenzyme M 7-mercaptoheptanoylthreonine-phosphate heterodisulfide => Coenzyme B + Coenzyme M. Coenzyme B + Coenzyme M + 2 Reduced ferredoxin + 2 CO2 + 2 H+ <=> Coenzyme M 7-mercaptoheptanoylthreonine-phosphate heterodisulfide + 2 Oxidized ferredoxin + 2 Formate (R11944, EC 1.8.98.6). Catalysed by formate dehydrogenase (coenzyme F420) beta subunit: Desaf_1864; heterodisulfide reductase subunit B2: Desaf_1861, Desaf_2882.
- Acetyl phosphate <=> Acetyl-CoA. Acetyl-CoA + Orthophosphate <=> CoA + Acetyl phosphate (R00230, EC 2.3.1.8). Catalysed by phosphate acetyltransferase: Desaf_2181.
- Acetate <=> Acetyl-CoA. ATP + Acetate + CoA <=> AMP + Diphosphate + Acetyl-CoA (R00235, EC 6.2.1.1). Catalysed by acetyl-CoA synthetase: Desaf_0322.
- Glycerone phosphate <=> D-Fructose 1,6-bisphosphate. D-Fructose 1,6-bisphosphate <=> Glycerone phosphate + D-Glyceraldehyde 3-phosphate (R01068, EC 4.1.2.13). Catalysed by fructose-bisphosphate aldolase / 2-amino-3,7-dideoxy-D-threo-hept-6-ulosonate synthase: Desaf_1881.
- CO2 <=> CO. CO + H2O + 2 Oxidized ferredoxin <=> CO2 + 2 Reduced ferredoxin + 2 H+ (R07157, EC 1.2.7.4). Catalysed by anaerobic carbon-monoxide dehydrogenase iron sulfur subunit: Desaf_3077.
- Formate => CO2. Formate + NAD+ <=> H+ + CO2 + NADH (R00519, EC 1.17.1.9). Catalysed by formate dehydrogenase major subunit: Desaf_0420, Desaf_1800; formate dehydrogenase iron-sulfur subunit: Desaf_0419.
- Formate => CO2. Formate + Coenzyme F420 <=> CO2 + Reduced coenzyme F420 (R10797, EC 1.17.98.3). Catalysed by formate dehydrogenase (coenzyme F420) beta subunit: Desaf_1864.
- Pyruvate => Phosphoenolpyruvate. ATP + Pyruvate + H2O <=> AMP + Phosphoenolpyruvate + Orthophosphate (R00199, EC 2.7.9.2). Catalysed by pyruvate, water dikinase: Desaf_0721, Desaf_3337.
- Coenzyme F420 => Reduced coenzyme F420. Coenzyme F420 + Hydrogen <=> Reduced coenzyme F420 (R03025, EC 1.12.98.1). Catalysed by coenzyme F420 hydrogenase subunit delta: Desaf_1040.

This pathway is Methane metabolism - Desulfocurvibacter africanus subsp. africanus.
KEGG pathway daf00680
Class: Metabolism > Energy metabolism
